(R)-mevalonate degradation in Antarcticibacterium arcticum

Class: Metabolic intermediate metabolism. Proteins placed by automatic annotation (unreviewed entries).

Sub-pathway: (S)-3-hydroxy-3-methylglutaryl-CoA from (R)-mevalonate
Step 1 of 1: hydroxymethylglutaryl-CoA reductase (EC 1.1.1.88). Genes: FK178_10920 (A0A5B8YPH4)
  (R)-mevalonate + 2 NAD(+) + CoA = (3S)-3-hydroxy-3-methylglutaryl-CoA + 2 NADH + 2 H(+) [RHEA:14833]
